Endocytosis in Kluyveromyces lactis
Subsystem of ecModel (Yeast-Species-GEMs, ec_Kluyveromyces_lactis_GEM), a genome-scale metabolic model of Kluyveromyces lactis. It holds 24 reactions and 2 genes.

1. PI 4-P 5-kinase (1-16:0, 2-16:1), nucleus (r_2860), EC 2.7.1.68
   ATP + 1-phosphatidyl-1D-myo-inositol 4-phosphate (1-16:0, 2-16:1) → ADP + H+ + 1-phosphatidyl-1D-myo-inositol 4,5-bisphosphate (1-16:0, 2-16:1)  (nucleus)
   Genes: MSS4 [Q6CY01_KLULA]

2. PI 4-P 5-kinase (1-16:1, 2-16:1), nucleus (r_2861), EC 2.7.1.68
   ATP + 1-phosphatidyl-1D-myo-inositol 4-phosphate (1-16:1, 2-16:1) → ADP + H+ + 1-phosphatidyl-1D-myo-inositol 4,5-bisphosphate (1-16:1, 2-16:1)  (nucleus)
   Genes: MSS4 [Q6CY01_KLULA]

3. PI 4-P 5-kinase (1-18:0, 2-16:1), nucleus (r_2862), EC 2.7.1.68
   ATP + 1-phosphatidyl-1D-myo-inositol 4-phosphate (1-18:0, 2-16:1) → ADP + H+ + 1-phosphatidyl-1D-myo-inositol 4,5-bisphosphate (1-18:0, 2-16:1)  (nucleus)
   Genes: MSS4 [Q6CY01_KLULA]

4. PI 4-P 5-kinase (1-18:1, 2-16:1), nucleus (r_2863), EC 2.7.1.68
   ATP + 1-phosphatidyl-1D-myo-inositol 4-phosphate (1-18:1, 2-16:1) → ADP + H+ + 1-phosphatidyl-1D-myo-inositol 4,5-bisphosphate (1-18:1, 2-16:1)  (nucleus)
   Genes: MSS4 [Q6CY01_KLULA]

5. PI 4-P 5-kinase (1-16:0, 2-18:1), nucleus (r_2864), EC 2.7.1.68
   ATP + 1-phosphatidyl-1D-myo-inositol 4-phosphate (1-16:0, 2-18:1) → ADP + H+ + 1-phosphatidyl-1D-myo-inositol 4,5-bisphosphate (1-16:0, 2-18:1)  (nucleus)
   Genes: MSS4 [Q6CY01_KLULA]

6. PI 4-P 5-kinase (1-16:1, 2-18:1), nucleus (r_2865), EC 2.7.1.68
   ATP + 1-phosphatidyl-1D-myo-inositol 4-phosphate (1-16:1, 2-18:1) → ADP + H+ + 1-phosphatidyl-1D-myo-inositol 4,5-bisphosphate (1-16:1, 2-18:1)  (nucleus)
   Genes: MSS4 [Q6CY01_KLULA]

7. PI 4-P 5-kinase (1-18:0, 2-18:1), nucleus (r_2866), EC 2.7.1.68
   ATP + 1-phosphatidyl-1D-myo-inositol 4-phosphate (1-18:0, 2-18:1) → ADP + H+ + 1-phosphatidyl-1D-myo-inositol 4,5-bisphosphate (1-18:0, 2-18:1)  (nucleus)
   Genes: MSS4 [Q6CY01_KLULA]

8. PI 4-P 5-kinase (1-18:1, 2-18:1), nucleus (r_2867), EC 2.7.1.68
   ATP + 1-phosphatidyl-1D-myo-inositol 4-phosphate (1-18:1, 2-18:1) → ADP + H+ + 1-phosphatidyl-1D-myo-inositol 4,5-bisphosphate (1-18:1, 2-18:1)  (nucleus)
   Genes: MSS4 [Q6CY01_KLULA]

9. PI 4-P 5-kinase (1-16:0, 2-16:1), cell envelope (r_2868), EC 2.7.1.68
   ATP + 1-phosphatidyl-1D-myo-inositol 4-phosphate (1-16:0, 2-16:1) → H+ + ADP + 1-phosphatidyl-1D-myo-inositol 4,5-bisphosphate (1-16:0, 2-16:1)  (cell envelope)
   Genes: MSS4 [Q6CY01_KLULA]

10. PI 4-P 5-kinase (1-16:1, 2-16:1), cell envelope (r_2869), EC 2.7.1.68
   ATP + 1-phosphatidyl-1D-myo-inositol 4-phosphate (1-16:1, 2-16:1) → H+ + ADP + 1-phosphatidyl-1D-myo-inositol 4,5-bisphosphate (1-16:1, 2-16:1)  (cell envelope)
   Genes: MSS4 [Q6CY01_KLULA]

11. PI 4-P 5-kinase (1-18:0, 2-16:1), cell envelope (r_2870), EC 2.7.1.68
   ATP + 1-phosphatidyl-1D-myo-inositol 4-phosphate (1-18:0, 2-16:1) → H+ + ADP + 1-phosphatidyl-1D-myo-inositol 4,5-bisphosphate (1-18:0, 2-16:1)  (cell envelope)
   Genes: MSS4 [Q6CY01_KLULA]

12. PI 4-P 5-kinase (1-18:1, 2-16:1), cell envelope (r_2871), EC 2.7.1.68
   ATP + 1-phosphatidyl-1D-myo-inositol 4-phosphate (1-18:1, 2-16:1) → H+ + ADP + 1-phosphatidyl-1D-myo-inositol 4,5-bisphosphate (1-18:1, 2-16:1)  (cell envelope)
   Genes: MSS4 [Q6CY01_KLULA]

13. PI 4-P 5-kinase (1-16:0, 2-18:1), cell envelope (r_2872), EC 2.7.1.68
   ATP + 1-phosphatidyl-1D-myo-inositol 4-phosphate (1-16:0, 2-18:1) → H+ + ADP + 1-phosphatidyl-1D-myo-inositol 4,5-bisphosphate (1-16:0, 2-18:1)  (cell envelope)
   Genes: MSS4 [Q6CY01_KLULA]

14. PI 4-P 5-kinase (1-16:1, 2-18:1), cell envelope (r_2873), EC 2.7.1.68
   ATP + 1-phosphatidyl-1D-myo-inositol 4-phosphate (1-16:1, 2-18:1) → H+ + ADP + 1-phosphatidyl-1D-myo-inositol 4,5-bisphosphate (1-16:1, 2-18:1)  (cell envelope)
   Genes: MSS4 [Q6CY01_KLULA]

15. PI 4-P 5-kinase (1-18:0, 2-18:1), cell envelope (r_2874), EC 2.7.1.68
   ATP + 1-phosphatidyl-1D-myo-inositol 4-phosphate (1-18:0, 2-18:1) → H+ + ADP + 1-phosphatidyl-1D-myo-inositol 4,5-bisphosphate (1-18:0, 2-18:1)  (cell envelope)
   Genes: MSS4 [Q6CY01_KLULA]

16. PI 4-P 5-kinase (1-18:1, 2-18:1), cell envelope (r_2875), EC 2.7.1.68
   ATP + 1-phosphatidyl-1D-myo-inositol 4-phosphate (1-18:1, 2-18:1) → H+ + ADP + 1-phosphatidyl-1D-myo-inositol 4,5-bisphosphate (1-18:1, 2-18:1)  (cell envelope)
   Genes: MSS4 [Q6CY01_KLULA]

17. PC phospholipase D (1-16:0, 2-16:1), cell envelope (No1) (r_3104No1)
   phosphatidylcholine (1-16:0, 2-16:1) [cell envelope] + H2O [cell envelope] + 0.00029869 prot_Q6CJ54 [cytoplasm] → choline [cell envelope] + H+ [cell envelope] + phosphatidate (1-16:0, 2-16:1) [cell envelope]
   Genes: SPO14 [Q6CJ54_KLULA]

18. PC phospholipase D (1-16:1, 2-16:1), cell envelope (No1) (r_3105No1)
   H2O [cell envelope] + phosphatidylcholine (1-16:1, 2-16:1) [cell envelope] + 0.00029869 prot_Q6CJ54 [cytoplasm] → choline [cell envelope] + H+ [cell envelope] + phosphatidate (1-16:1, 2-16:1) [cell envelope]
   Genes: SPO14 [Q6CJ54_KLULA]

19. PC phospholipase D (1-18:0, 2-16:1), cell envelope (No1) (r_3106No1)
   H2O [cell envelope] + phosphatidylcholine (1-18:0, 2-16:1) [cell envelope] + 0.00029869 prot_Q6CJ54 [cytoplasm] → choline [cell envelope] + H+ [cell envelope] + phosphatidate (1-18:0, 2-16:1) [cell envelope]
   Genes: SPO14 [Q6CJ54_KLULA]

20. PC phospholipase D (1-18:1, 2-16:1), cell envelope (No1) (r_3107No1)
   H2O [cell envelope] + phosphatidylcholine (1-18:1, 2-16:1) [cell envelope] + 0.00029869 prot_Q6CJ54 [cytoplasm] → choline [cell envelope] + H+ [cell envelope] + phosphatidate (1-18:1, 2-16:1) [cell envelope]
   Genes: SPO14 [Q6CJ54_KLULA]

21. PC phospholipase D (1-16:0, 2-18:1), cell envelope (No1) (r_3108No1)
   H2O [cell envelope] + phosphatidylcholine (1-16:0, 2-18:1) [cell envelope] + 0.00029869 prot_Q6CJ54 [cytoplasm] → choline [cell envelope] + H+ [cell envelope] + phosphatidate (1-16:0, 2-18:1) [cell envelope]
   Genes: SPO14 [Q6CJ54_KLULA]

22. PC phospholipase D (1-16:1, 2-18:1), cell envelope (No1) (r_3109No1)
   H2O [cell envelope] + phosphatidylcholine (1-16:1, 2-18:1) [cell envelope] + 0.00029869 prot_Q6CJ54 [cytoplasm] → choline [cell envelope] + H+ [cell envelope] + phosphatidate (1-16:1, 2-18:1) [cell envelope]
   Genes: SPO14 [Q6CJ54_KLULA]

23. PC phospholipase D (1-18:0, 2-18:1), cell envelope (No1) (r_3110No1)
   H2O [cell envelope] + phosphatidylcholine (1-18:0, 2-18:1) [cell envelope] + 0.00029869 prot_Q6CJ54 [cytoplasm] → choline [cell envelope] + H+ [cell envelope] + phosphatidate (1-18:0, 2-18:1) [cell envelope]
   Genes: SPO14 [Q6CJ54_KLULA]

24. PC phospholipase D (1-18:1, 2-18:1), cell envelope (No1) (r_3111No1)
   H2O [cell envelope] + phosphatidylcholine (1-18:1, 2-18:1) [cell envelope] + 0.00029869 prot_Q6CJ54 [cytoplasm] → choline [cell envelope] + H+ [cell envelope] + phosphatidate (1-18:1, 2-18:1) [cell envelope]
   Genes: SPO14 [Q6CJ54_KLULA]